Pathway: Non-homologous end-joining - Carlito syrichta (Philippine tarsier)
KEGG pathway csyr03450
Organism: Carlito syrichta (Philippine tarsier) (Eukaryotes > Animals > Mammals > Primates)
Genes are placed on KEGG's reference pathway by orthology. The organism may not use every step.
Class: Genetic Information Processing > Replication and repair

[Genes]
* DNTT (103261490): DNA nucleotidylexotransferase isoform X1 [K00977; EC 2.7.7.31]
* POLL (103252770): DNA polymerase lambda [K03512; EC 2.7.7.7, 4.2.99.-]
* POLM (103259593): DNA-directed DNA/RNA polymerase mu [K03513; EC 2.7.7.7]
* FEN1 (103253949): flap endonuclease 1 [K04799; EC 3.1.-.-]
* PRKDC (103255463): DNA-dependent protein kinase catalytic subunit [K06642; EC 2.7.11.1]
* LIG4 (103264864): DNA ligase 4 isoform X1 [K10777; EC 6.5.1.1]
* MRE11 (103252879): double-strand break repair protein MRE11 isoform X1 [K10865]
* RAD50 (103259265): DNA repair protein RAD50 [K10866; EC 3.6.-.-]
* XRCC6 (103255586): X-ray repair cross-complementing protein 6 isoform X1 [K10884]
* XRCC5 (103257855): X-ray repair cross-complementing protein 5 [K10885]
* XRCC4 (103256171): DNA repair protein XRCC4 [K10886]
* DCLRE1C (103267731): LOW QUALITY PROTEIN: protein artemis [K10887; EC 3.1.-.-]
